NAD metabolism in Enterococcus faecalis ERR1204025
Subsystem of AGORA2 Enterococcus faecalis ERR1204025, a genome-scale metabolic model of Enterococcus faecalis ERR1204025, version 2.01. It holds 11 reactions and 9 genes.

1. NAD Kinase (NADK), EC 2.7.1.23
   ATP + NAD+ -> ADP + H+ + NADP+  (cytosol)
   Genes: ERR1204025.contigs.RAST.CDS.2492

2. NAD kinase (dTTP) (NADK2), EC 2.7.1.23
   dTTP + NAD+ -> dTDP + H+ + NADP+  (cytosol)
   Genes: ERR1204025.contigs.RAST.CDS.2492

3. NADH peroxidase (NPR)
   Hydrogen peroxide + H+ + NADH -> 2 H2O + NAD+  (cytosol)
   Genes: ERR1204025.contigs.RAST.CDS.2737

4. Purine-Nucleoside Phosphorylase (PNP), EC 2.4.2.-, 2.4.2.1
   phosphate + N-Ribosylnicotinamide <-> H+ + Nicotinamide + alpha-D-Ribose 1-phosphate  (cytosol)
   Genes: (ERR1204025.contigs.RAST.CDS.606 or ERR1204025.contigs.RAST.CDS.607) or ERR1204025.contigs.RAST.CDS.607

5. nicotinamidase (NNAM), EC 3.5.1.19
   H2O + Nicotinamide -> Nicotinate + Ammonium  (cytosol)
   Genes: ERR1204025.contigs.RAST.CDS.1098

6. NAPRTase (NAPRT), EC 2.4.2.11
   H+ + Nicotinate + 5-Phospho-alpha-D-ribose 1-diphosphate -> Nicotinate D-ribonucleotide + Diphosphate  (cytosol)
   Genes: ERR1204025.contigs.RAST.CDS.2452

7. Nicotinate-Nucleotide Adenylyltransferase (NNATr), EC 2.7.7.1, 2.7.7.18
   ATP + H+ + Nicotinate D-ribonucleotide -> Deamino-NAD+ + Diphosphate  (cytosol)
   Genes: ERR1204025.contigs.RAST.CDS.487

8. NAD synthase (nh3) (NADS1), EC 6.3.1.5, 6.3.5.1
   ATP + Deamino-NAD+ + Ammonium -> AMP + H+ + NAD+ + Diphosphate  (cytosol)
   Genes: ERR1204025.contigs.RAST.CDS.2451

9. Nicotinate-nucleotide dimethylbenzimidazole phosphoribosyltransferase (NNDMBRT), EC 2.4.2.21
   5,6-Dimethylbenzimidazole + Nicotinate D-ribonucleotide -> N1-(5-Phospho-alpha-D-ribosyl)-5,6-dimethylbenzimidazole + H+ + Nicotinate  (cytosol)

10. nucleotide phosphatase (NP1_r), EC 2.4.2.1
   H+ + Nicotinate + alpha-D-Ribose 1-phosphate <-> Nicotinate D-ribonucleoside + phosphate  (cytosol)
   Genes: ERR1204025.contigs.RAST.CDS.607 or ERR1204025.contigs.RAST.CDS.606

11. Nicotinate D-Ribonucleotide Phosphohydrolase (NT5C), EC 3.1.3.-, 3.1.3.5
   H2O + Nicotinate D-ribonucleotide -> Nicotinate D-ribonucleoside + phosphate  (cytosol)
   Genes: ERR1204025.contigs.RAST.CDS.2626

Genes: ERR1204025.contigs.RAST.CDS.2492, ERR1204025.contigs.RAST.CDS.2451, ERR1204025.contigs.RAST.CDS.2452, ERR1204025.contigs.RAST.CDS.1098, ERR1204025.contigs.RAST.CDS.487, ERR1204025.contigs.RAST.CDS.607, ERR1204025.contigs.RAST.CDS.606, ERR1204025.contigs.RAST.CDS.2737, ERR1204025.contigs.RAST.CDS.2626